EMBL GEMs Candidatus Protochlamydia naegleriophila KNic: Glycine and Serine Metabolism
Organism: Candidatus Protochlamydia naegleriophila KNic
9 reactions and 7 genes.
The model file names no subsystems; reactions are grouped by the subsystem or pathway that their identifiers have in BiGG, VMH, KEGG or MetaCyc, so a group may be only a fragment of its pathway.

1. Alanine glyoxylate aminotransferase  irreversible, EC 2.6.1.44
   L-Alanine + Glyoxylate <=> Glycine + Pyruvate  (cytosol)

2. Glycine hydroxymethyltransferase, reversible, EC 2.1.2.1
   L-Serine + 5,6,7,8-Tetrahydrofolate <=> Glycine + H2O + 5,10-Methylenetetrahydrofolate  (cytosol)
   Genes: WP_059061725.1

3. Glycine C-acetyltransferase, EC 2.3.1.37
   Acetyl-CoA + Glycine <=> L-2-Amino-3-oxobutanoate + CoA  (cytosol)
   Genes: WP_032125440.1

4. D-serine dehydrogenase
   NADP+ + D-Serine <=> 2-Aminomalonate semialdehyde + H+ + NADPH  (cytosol)
   Genes: WP_059060656.1

5. L-serine dehydrogenase, EC 1.1.1.276
   NADP+ + L-Serine <=> 2-Aminomalonate semialdehyde + H+ + NADPH  (cytosol)
   Genes: WP_059060656.1

6. Glycerate kinase, EC 2.7.1.31
   ATP + (R)-Glycerate => D-Glycerate 2-phosphate + ADP + H+  (cytosol)

7. Phosphoserine phosphatase (L-serine), EC 3.1.3.3
   H2O + O-Phospho-L-serine => Phosphate + L-Serine  (cytosol)
   Genes: WP_059060247.1 or WP_059062113.1

8. L-serine deaminase, EC 4.3.1.19
   L-Serine => Ammonium + Pyruvate  (cytosol)
   Genes: WP_032125097.1 or WP_059060971.1

9. Sarcosine oxidase, EC 1.5.3.1
   H2O + O2 + Sarcosine => Formaldehyde + Glycine + Hydrogen peroxide  (cytosol)